# RNA degradation - Actinomarinicola tropica
KEGG pathway atq03018
Organism: Actinomarinicola tropica (Prokaryotes > Bacteria > Actinomycetota > Actinomarinicola)
Derived from the reference map by orthology, which does not show that the pathway is active here.
Class: Genetic Information Processing > Folding, sorting and degradation

Genes
  GH723_11675: Rne/Rng family ribonuclease [K08300; EC 3.1.26.12]
  GH723_13205: phosphopyruvate hydratase [K01689; EC 4.2.1.11]
  GH723_07095: polyribonucleotide nucleotidyltransferase [K00962; EC 2.7.7.8]
  GH723_09980: DEAD/DEAH box helicase [K05592; EC 5.6.2.7]
  GH723_07225: RecQ family ATP-dependent DNA helicase [K03654; EC 5.6.2.4]
  GH723_05400: transcription termination factor Rho [K03628]
  GH723_07155: RNase J family beta-CASP ribonuclease [K12574; EC 3.1.-.-]
  dnaK (GH723_17660): molecular chaperone DnaK [K04043]
  groL (GH723_01595): chaperonin GroEL [K04077; EC 5.6.1.7]
  groL (GH723_15860): chaperonin GroEL [K04077; EC 5.6.1.7]
  ppk1 (GH723_01920): polyphosphate kinase 1 [K00937; EC 2.7.4.1]
  GH723_18250: CCA tRNA nucleotidyltransferase [K00974; EC 2.7.7.72, 3.1.3.-, 3.1.4.-]
